Polyketide sugar unit biosynthesis - Psychrobacter cryohalolentis
KEGG pathway pcr00523
Organism: Psychrobacter cryohalolentis (Prokaryotes > Bacteria > other Gammaproteobacteria > Psychrobacter)
The steps and any description are KEGG's general ones. This genome's genes are matched to them by orthology.
Class: Metabolism > Metabolism of terpenoids and polyketides

## dTDP-L-Rha biosynthesis, Glc-1P => dTDP-L-Rha (module M00793, complete in this genome)
(1) D-Glucose 1-phosphate => dTDP-glucose. dTTP + D-Glucose 1-phosphate <=> Diphosphate + dTDP-glucose (R02328, EC 2.7.7.24). Catalysed by glucose-1-phosphate thymidylyltransferase: Pcryo_0625.
(2) dTDP-glucose => dTDP-4-oxo-6-deoxy-D-glucose. dTDP-glucose <=> dTDP-4-oxo-6-deoxy-D-glucose + H2O (R06513, EC 4.2.1.46). Catalysed by dTDP-glucose 4,6-dehydratase: Pcryo_0624.
(3) dTDP-4-oxo-6-deoxy-D-glucose <=> dTDP-4-dehydro-beta-L-rhamnose (R06514, EC 5.1.3.13). Catalysed by dTDP-4-dehydrorhamnose 3,5-epimerase: Pcryo_0626.
(4) dTDP-4-dehydro-beta-L-rhamnose => dTDP-L-rhamnose. dTDP-L-rhamnose + NADP+ <=> dTDP-4-dehydro-beta-L-rhamnose + NADPH + H+ (R02777, EC 1.1.1.133). Catalysed by dTDP-4-dehydrorhamnose reductase: Pcryo_0627.

## Modules complete in this genome
  dTDP-L-Rha biosynthesis, Glc-1P => dTDP-L-Rha (M00793)
